# Oropetium_20150105_04419 targets (part 1 of 4)

Organism: Oropetium thomaeum
Source: PlantRegMap
Method: promoter scan with the factor's binding motif, no further support

Genes with the motif in their promoter (3754):
Oropetium_20150105_00005, Oropetium_20150105_00033, Oropetium_20150105_00047, Oropetium_20150105_00049, Oropetium_20150105_00074, Oropetium_20150105_00078, Oropetium_20150105_00098, Oropetium_20150105_00106, Oropetium_20150105_00125, Oropetium_20150105_00126, Oropetium_20150105_00147, Oropetium_20150105_00154, Oropetium_20150105_00157, Oropetium_20150105_00186, Oropetium_20150105_00188, Oropetium_20150105_00194, Oropetium_20150105_00207, Oropetium_20150105_00214, Oropetium_20150105_00217, Oropetium_20150105_00218, Oropetium_20150105_00230, Oropetium_20150105_00231, Oropetium_20150105_00250, Oropetium_20150105_00251, Oropetium_20150105_00260,
Oropetium_20150105_00262, Oropetium_20150105_00273, Oropetium_20150105_00278, Oropetium_20150105_00281, Oropetium_20150105_00305, Oropetium_20150105_00323, Oropetium_20150105_00336, Oropetium_20150105_00350, Oropetium_20150105_00351, Oropetium_20150105_00354, Oropetium_20150105_00355, Oropetium_20150105_00356, Oropetium_20150105_00367, Oropetium_20150105_00368, Oropetium_20150105_00373, Oropetium_20150105_00374, Oropetium_20150105_00383, Oropetium_20150105_00397, Oropetium_20150105_00398, Oropetium_20150105_00404, Oropetium_20150105_00409, Oropetium_20150105_00420, Oropetium_20150105_00421, Oropetium_20150105_00422, Oropetium_20150105_00437,
Oropetium_20150105_00448, Oropetium_20150105_00459, Oropetium_20150105_00467, Oropetium_20150105_00496, Oropetium_20150105_00499, Oropetium_20150105_00504, Oropetium_20150105_00512, Oropetium_20150105_00524, Oropetium_20150105_00555, Oropetium_20150105_00590, Oropetium_20150105_00593, Oropetium_20150105_00594, Oropetium_20150105_00602, Oropetium_20150105_00604, Oropetium_20150105_00606, Oropetium_20150105_00616, Oropetium_20150105_00625, Oropetium_20150105_00641, Oropetium_20150105_00654, Oropetium_20150105_00661, Oropetium_20150105_00686, Oropetium_20150105_00693, Oropetium_20150105_00703, Oropetium_20150105_00707, Oropetium_20150105_00712,
Oropetium_20150105_00721, Oropetium_20150105_00730, Oropetium_20150105_00735, Oropetium_20150105_00747, Oropetium_20150105_00756, Oropetium_20150105_00786, Oropetium_20150105_00792, Oropetium_20150105_00793, Oropetium_20150105_00803, Oropetium_20150105_00845, Oropetium_20150105_00846, Oropetium_20150105_00850, Oropetium_20150105_00878, Oropetium_20150105_00900, Oropetium_20150105_00904, Oropetium_20150105_00909, Oropetium_20150105_00932, Oropetium_20150105_00934, Oropetium_20150105_00936, Oropetium_20150105_00937, Oropetium_20150105_00959, Oropetium_20150105_00962, Oropetium_20150105_00963, Oropetium_20150105_00966, Oropetium_20150105_00970,
Oropetium_20150105_00981, Oropetium_20150105_00985, Oropetium_20150105_00987, Oropetium_20150105_00989, Oropetium_20150105_00990, Oropetium_20150105_00997, Oropetium_20150105_01000, Oropetium_20150105_01003, Oropetium_20150105_01006, Oropetium_20150105_01007, Oropetium_20150105_01008, Oropetium_20150105_01019, Oropetium_20150105_01028, Oropetium_20150105_01029, Oropetium_20150105_01046, Oropetium_20150105_01057, Oropetium_20150105_01058, Oropetium_20150105_01066, Oropetium_20150105_01076, Oropetium_20150105_01090, Oropetium_20150105_01099, Oropetium_20150105_01104, Oropetium_20150105_01130, Oropetium_20150105_01134, Oropetium_20150105_01136,
Oropetium_20150105_01153, Oropetium_20150105_01169, Oropetium_20150105_01181, Oropetium_20150105_01185, Oropetium_20150105_01190, Oropetium_20150105_01194, Oropetium_20150105_01197, Oropetium_20150105_01199, Oropetium_20150105_01237, Oropetium_20150105_01238, Oropetium_20150105_01247, Oropetium_20150105_01256, Oropetium_20150105_01258, Oropetium_20150105_01260, Oropetium_20150105_01277, Oropetium_20150105_01284, Oropetium_20150105_01288, Oropetium_20150105_01308, Oropetium_20150105_01316, Oropetium_20150105_01332, Oropetium_20150105_01334, Oropetium_20150105_01336, Oropetium_20150105_01346, Oropetium_20150105_01355, Oropetium_20150105_01356,
Oropetium_20150105_01363, Oropetium_20150105_01368, Oropetium_20150105_01370, Oropetium_20150105_01378, Oropetium_20150105_01385, Oropetium_20150105_01386, Oropetium_20150105_01397, Oropetium_20150105_01423, Oropetium_20150105_01435, Oropetium_20150105_01444, Oropetium_20150105_01449, Oropetium_20150105_01451, Oropetium_20150105_01455, Oropetium_20150105_01463, Oropetium_20150105_01475, Oropetium_20150105_01479, Oropetium_20150105_01480, Oropetium_20150105_01481, Oropetium_20150105_01551, Oropetium_20150105_01554, Oropetium_20150105_01580, Oropetium_20150105_01584, Oropetium_20150105_01590, Oropetium_20150105_01598, Oropetium_20150105_01601,
Oropetium_20150105_01612, Oropetium_20150105_01615, Oropetium_20150105_01619, Oropetium_20150105_01621, Oropetium_20150105_01622, Oropetium_20150105_01642, Oropetium_20150105_01643, Oropetium_20150105_01649, Oropetium_20150105_01670, Oropetium_20150105_01683, Oropetium_20150105_01688, Oropetium_20150105_01691, Oropetium_20150105_01693, Oropetium_20150105_01695, Oropetium_20150105_01697, Oropetium_20150105_01701, Oropetium_20150105_01713, Oropetium_20150105_01715, Oropetium_20150105_01728, Oropetium_20150105_01731, Oropetium_20150105_01746, Oropetium_20150105_01748, Oropetium_20150105_01753, Oropetium_20150105_01757, Oropetium_20150105_01761,
Oropetium_20150105_01771, Oropetium_20150105_01773, Oropetium_20150105_01781, Oropetium_20150105_01783, Oropetium_20150105_01787, Oropetium_20150105_01788, Oropetium_20150105_01791, Oropetium_20150105_01792, Oropetium_20150105_01794, Oropetium_20150105_01798, Oropetium_20150105_01801, Oropetium_20150105_01808, Oropetium_20150105_01809, Oropetium_20150105_01810, Oropetium_20150105_01829, Oropetium_20150105_01836, Oropetium_20150105_01845, Oropetium_20150105_01852, Oropetium_20150105_01854, Oropetium_20150105_01859, Oropetium_20150105_01861, Oropetium_20150105_01864, Oropetium_20150105_01876, Oropetium_20150105_01888, Oropetium_20150105_01895,
Oropetium_20150105_01927, Oropetium_20150105_01936, Oropetium_20150105_01937, Oropetium_20150105_01956, Oropetium_20150105_01961, Oropetium_20150105_01964, Oropetium_20150105_01972, Oropetium_20150105_01973, Oropetium_20150105_01978, Oropetium_20150105_01994, Oropetium_20150105_02012, Oropetium_20150105_02030, Oropetium_20150105_02062, Oropetium_20150105_02070, Oropetium_20150105_02081, Oropetium_20150105_02083, Oropetium_20150105_02085, Oropetium_20150105_02093, Oropetium_20150105_02125, Oropetium_20150105_02127, Oropetium_20150105_02128, Oropetium_20150105_02137, Oropetium_20150105_02143, Oropetium_20150105_02166, Oropetium_20150105_02184,
Oropetium_20150105_02192, Oropetium_20150105_02201, Oropetium_20150105_02207, Oropetium_20150105_02213, Oropetium_20150105_02225, Oropetium_20150105_02238, Oropetium_20150105_02241, Oropetium_20150105_02266, Oropetium_20150105_02274, Oropetium_20150105_02276, Oropetium_20150105_02281, Oropetium_20150105_02285, Oropetium_20150105_02292, Oropetium_20150105_02299, Oropetium_20150105_02309, Oropetium_20150105_02315, Oropetium_20150105_02316, Oropetium_20150105_02322, Oropetium_20150105_02323, Oropetium_20150105_02335, Oropetium_20150105_02337, Oropetium_20150105_02344, Oropetium_20150105_02345, Oropetium_20150105_02346, Oropetium_20150105_02351,
Oropetium_20150105_02353, Oropetium_20150105_02355, Oropetium_20150105_02362, Oropetium_20150105_02363, Oropetium_20150105_02368, Oropetium_20150105_02370, Oropetium_20150105_02375, Oropetium_20150105_02380, Oropetium_20150105_02388, Oropetium_20150105_02391, Oropetium_20150105_02399, Oropetium_20150105_02401, Oropetium_20150105_02405, Oropetium_20150105_02407, Oropetium_20150105_02438, Oropetium_20150105_02445, Oropetium_20150105_02454, Oropetium_20150105_02470, Oropetium_20150105_02473, Oropetium_20150105_02475, Oropetium_20150105_02480, Oropetium_20150105_02495, Oropetium_20150105_02500, Oropetium_20150105_02504, Oropetium_20150105_02506,
Oropetium_20150105_02511, Oropetium_20150105_02524, Oropetium_20150105_02555, Oropetium_20150105_02569, Oropetium_20150105_02571, Oropetium_20150105_02572, Oropetium_20150105_02573, Oropetium_20150105_02585, Oropetium_20150105_02589, Oropetium_20150105_02615, Oropetium_20150105_02616, Oropetium_20150105_02622, Oropetium_20150105_02631, Oropetium_20150105_02636, Oropetium_20150105_02641, Oropetium_20150105_02643, Oropetium_20150105_02647, Oropetium_20150105_02652, Oropetium_20150105_02660, Oropetium_20150105_02668, Oropetium_20150105_02669, Oropetium_20150105_02680, Oropetium_20150105_02703, Oropetium_20150105_02708, Oropetium_20150105_02712,
Oropetium_20150105_02714, Oropetium_20150105_02727, Oropetium_20150105_02745, Oropetium_20150105_02746, Oropetium_20150105_02757, Oropetium_20150105_02762, Oropetium_20150105_02774, Oropetium_20150105_02784, Oropetium_20150105_02806, Oropetium_20150105_02814, Oropetium_20150105_02820, Oropetium_20150105_02823, Oropetium_20150105_02835, Oropetium_20150105_02836, Oropetium_20150105_02839, Oropetium_20150105_02850, Oropetium_20150105_02851, Oropetium_20150105_02852, Oropetium_20150105_02855, Oropetium_20150105_02857, Oropetium_20150105_02865, Oropetium_20150105_02874, Oropetium_20150105_02884, Oropetium_20150105_02885, Oropetium_20150105_02902,
Oropetium_20150105_02908, Oropetium_20150105_02918, Oropetium_20150105_02921, Oropetium_20150105_02942, Oropetium_20150105_02948, Oropetium_20150105_02952, Oropetium_20150105_02953, Oropetium_20150105_02968, Oropetium_20150105_02976, Oropetium_20150105_02991, Oropetium_20150105_03000, Oropetium_20150105_03001, Oropetium_20150105_03008, Oropetium_20150105_03014, Oropetium_20150105_03015, Oropetium_20150105_03018, Oropetium_20150105_03023, Oropetium_20150105_03029, Oropetium_20150105_03033, Oropetium_20150105_03043, Oropetium_20150105_03054, Oropetium_20150105_03060, Oropetium_20150105_03061, Oropetium_20150105_03077, Oropetium_20150105_03092,
Oropetium_20150105_03094, Oropetium_20150105_03102, Oropetium_20150105_03106, Oropetium_20150105_03113, Oropetium_20150105_03116, Oropetium_20150105_03122, Oropetium_20150105_03123, Oropetium_20150105_03132, Oropetium_20150105_03136, Oropetium_20150105_03141, Oropetium_20150105_03151, Oropetium_20150105_03164, Oropetium_20150105_03169, Oropetium_20150105_03175, Oropetium_20150105_03189, Oropetium_20150105_03191, Oropetium_20150105_03199, Oropetium_20150105_03211, Oropetium_20150105_03215, Oropetium_20150105_03216, Oropetium_20150105_03217, Oropetium_20150105_03221, Oropetium_20150105_03233, Oropetium_20150105_03244, Oropetium_20150105_03257,
Oropetium_20150105_03261, Oropetium_20150105_03262, Oropetium_20150105_03268, Oropetium_20150105_03282, Oropetium_20150105_03298, Oropetium_20150105_03308, Oropetium_20150105_03314, Oropetium_20150105_03319, Oropetium_20150105_03335, Oropetium_20150105_03348, Oropetium_20150105_03359, Oropetium_20150105_03360, Oropetium_20150105_03361, Oropetium_20150105_03377, Oropetium_20150105_03392, Oropetium_20150105_03399, Oropetium_20150105_03424, Oropetium_20150105_03427, Oropetium_20150105_03431, Oropetium_20150105_03437, Oropetium_20150105_03452, Oropetium_20150105_03475, Oropetium_20150105_03476, Oropetium_20150105_03483, Oropetium_20150105_03485,
Oropetium_20150105_03490, Oropetium_20150105_03499, Oropetium_20150105_03506, Oropetium_20150105_03509, Oropetium_20150105_03516, Oropetium_20150105_03518, Oropetium_20150105_03527, Oropetium_20150105_03528, Oropetium_20150105_03529, Oropetium_20150105_03532, Oropetium_20150105_03536, Oropetium_20150105_03547, Oropetium_20150105_03548, Oropetium_20150105_03564, Oropetium_20150105_03567, Oropetium_20150105_03576, Oropetium_20150105_03583, Oropetium_20150105_03595, Oropetium_20150105_03603, Oropetium_20150105_03615, Oropetium_20150105_03618, Oropetium_20150105_03628, Oropetium_20150105_03637, Oropetium_20150105_03639, Oropetium_20150105_03649,
Oropetium_20150105_03650, Oropetium_20150105_03655, Oropetium_20150105_03657, Oropetium_20150105_03667, Oropetium_20150105_03685, Oropetium_20150105_03714, Oropetium_20150105_03720, Oropetium_20150105_03729, Oropetium_20150105_03730, Oropetium_20150105_03742, Oropetium_20150105_03749, Oropetium_20150105_03751, Oropetium_20150105_03768, Oropetium_20150105_03775, Oropetium_20150105_03777, Oropetium_20150105_03793, Oropetium_20150105_03802, Oropetium_20150105_03822, Oropetium_20150105_03823, Oropetium_20150105_03834, Oropetium_20150105_03838, Oropetium_20150105_03846, Oropetium_20150105_03851, Oropetium_20150105_03852, Oropetium_20150105_03855,
Oropetium_20150105_03867, Oropetium_20150105_03869, Oropetium_20150105_03874, Oropetium_20150105_03880, Oropetium_20150105_03887, Oropetium_20150105_03895, Oropetium_20150105_03898, Oropetium_20150105_03905, Oropetium_20150105_03906, Oropetium_20150105_03908, Oropetium_20150105_03914, Oropetium_20150105_03915, Oropetium_20150105_03920, Oropetium_20150105_03922, Oropetium_20150105_03945, Oropetium_20150105_03947, Oropetium_20150105_03950, Oropetium_20150105_03959, Oropetium_20150105_03971, Oropetium_20150105_03987, Oropetium_20150105_04000, Oropetium_20150105_04003, Oropetium_20150105_04004, Oropetium_20150105_04014, Oropetium_20150105_04015,
Oropetium_20150105_04038, Oropetium_20150105_04058, Oropetium_20150105_04060, Oropetium_20150105_04063, Oropetium_20150105_04064, Oropetium_20150105_04073, Oropetium_20150105_04074, Oropetium_20150105_04082, Oropetium_20150105_04084, Oropetium_20150105_04088, Oropetium_20150105_04115, Oropetium_20150105_04118, Oropetium_20150105_04121, Oropetium_20150105_04130, Oropetium_20150105_04132, Oropetium_20150105_04133, Oropetium_20150105_04140, Oropetium_20150105_04145, Oropetium_20150105_04173, Oropetium_20150105_04179, Oropetium_20150105_04186, Oropetium_20150105_04188, Oropetium_20150105_04196, Oropetium_20150105_04229, Oropetium_20150105_04230,
Oropetium_20150105_04240, Oropetium_20150105_04248, Oropetium_20150105_04268, Oropetium_20150105_04269, Oropetium_20150105_04274, Oropetium_20150105_04278, Oropetium_20150105_04287, Oropetium_20150105_04289, Oropetium_20150105_04315, Oropetium_20150105_04317, Oropetium_20150105_04341, Oropetium_20150105_04369, Oropetium_20150105_04381, Oropetium_20150105_04393, Oropetium_20150105_04394, Oropetium_20150105_04421, Oropetium_20150105_04422, Oropetium_20150105_04423, Oropetium_20150105_04436, Oropetium_20150105_04437, Oropetium_20150105_04443, Oropetium_20150105_04453, Oropetium_20150105_04457, Oropetium_20150105_04460, Oropetium_20150105_04494,
Oropetium_20150105_04496, Oropetium_20150105_04501, Oropetium_20150105_04502, Oropetium_20150105_04503, Oropetium_20150105_04520, Oropetium_20150105_04544, Oropetium_20150105_04558, Oropetium_20150105_04571, Oropetium_20150105_04592, Oropetium_20150105_04594, Oropetium_20150105_04596, Oropetium_20150105_04599, Oropetium_20150105_04601, Oropetium_20150105_04617, Oropetium_20150105_04626, Oropetium_20150105_04633, Oropetium_20150105_04663, Oropetium_20150105_04668, Oropetium_20150105_04684, Oropetium_20150105_04698, Oropetium_20150105_04702, Oropetium_20150105_04703, Oropetium_20150105_04706, Oropetium_20150105_04713, Oropetium_20150105_04716,
Oropetium_20150105_04720, Oropetium_20150105_04721, Oropetium_20150105_04730, Oropetium_20150105_04737, Oropetium_20150105_04738, Oropetium_20150105_04743, Oropetium_20150105_04747, Oropetium_20150105_04751, Oropetium_20150105_04756, Oropetium_20150105_04760, Oropetium_20150105_04764, Oropetium_20150105_04770, Oropetium_20150105_04782, Oropetium_20150105_04794, Oropetium_20150105_04800, Oropetium_20150105_04810, Oropetium_20150105_04812, Oropetium_20150105_04813, Oropetium_20150105_04815, Oropetium_20150105_04818, Oropetium_20150105_04825, Oropetium_20150105_04834, Oropetium_20150105_04836, Oropetium_20150105_04838, Oropetium_20150105_04846,
Oropetium_20150105_04855, Oropetium_20150105_04857, Oropetium_20150105_04876, Oropetium_20150105_04883, Oropetium_20150105_04886, Oropetium_20150105_04891, Oropetium_20150105_04911, Oropetium_20150105_04915, Oropetium_20150105_04922, Oropetium_20150105_04932, Oropetium_20150105_04937, Oropetium_20150105_04938, Oropetium_20150105_04955, Oropetium_20150105_04956, Oropetium_20150105_04957, Oropetium_20150105_04966, Oropetium_20150105_04967, Oropetium_20150105_04977, Oropetium_20150105_04978, Oropetium_20150105_04984, Oropetium_20150105_04988, Oropetium_20150105_05002, Oropetium_20150105_05020, Oropetium_20150105_05027, Oropetium_20150105_05028,
Oropetium_20150105_05049, Oropetium_20150105_05053, Oropetium_20150105_05058, Oropetium_20150105_05068, Oropetium_20150105_05070, Oropetium_20150105_05079, Oropetium_20150105_05080, Oropetium_20150105_05088, Oropetium_20150105_05095, Oropetium_20150105_05107, Oropetium_20150105_05108, Oropetium_20150105_05111, Oropetium_20150105_05113, Oropetium_20150105_05121, Oropetium_20150105_05123, Oropetium_20150105_05129, Oropetium_20150105_05149, Oropetium_20150105_05155, Oropetium_20150105_05157, Oropetium_20150105_05162, Oropetium_20150105_05178, Oropetium_20150105_05186, Oropetium_20150105_05189, Oropetium_20150105_05205, Oropetium_20150105_05206,
Oropetium_20150105_05207, Oropetium_20150105_05210, Oropetium_20150105_05211, Oropetium_20150105_05212, Oropetium_20150105_05213, Oropetium_20150105_05216, Oropetium_20150105_05219, Oropetium_20150105_05220, Oropetium_20150105_05221, Oropetium_20150105_05230, Oropetium_20150105_05240, Oropetium_20150105_05244, Oropetium_20150105_05247, Oropetium_20150105_05250, Oropetium_20150105_05257, Oropetium_20150105_05262, Oropetium_20150105_05272, Oropetium_20150105_05273, Oropetium_20150105_05281, Oropetium_20150105_05286, Oropetium_20150105_05304, Oropetium_20150105_05330, Oropetium_20150105_05332, Oropetium_20150105_05347, Oropetium_20150105_05357,
Oropetium_20150105_05368, Oropetium_20150105_05370, Oropetium_20150105_05373, Oropetium_20150105_05374, Oropetium_20150105_05377, Oropetium_20150105_05380, Oropetium_20150105_05381, Oropetium_20150105_05395, Oropetium_20150105_05416, Oropetium_20150105_05431, Oropetium_20150105_05435, Oropetium_20150105_05450, Oropetium_20150105_05470, Oropetium_20150105_05472, Oropetium_20150105_05473, Oropetium_20150105_05476, Oropetium_20150105_05490, Oropetium_20150105_05501, Oropetium_20150105_05506, Oropetium_20150105_05512, Oropetium_20150105_05521, Oropetium_20150105_05536, Oropetium_20150105_05549, Oropetium_20150105_05552, Oropetium_20150105_05561,
Oropetium_20150105_05565, Oropetium_20150105_05573, Oropetium_20150105_05580, Oropetium_20150105_05588, Oropetium_20150105_05592, Oropetium_20150105_05597, Oropetium_20150105_05601, Oropetium_20150105_05607, Oropetium_20150105_05608, Oropetium_20150105_05618, Oropetium_20150105_05637, Oropetium_20150105_05642, Oropetium_20150105_05649, Oropetium_20150105_05684, Oropetium_20150105_05706, Oropetium_20150105_05754, Oropetium_20150105_05755, Oropetium_20150105_05764, Oropetium_20150105_05778, Oropetium_20150105_05779, Oropetium_20150105_05804, Oropetium_20150105_05811, Oropetium_20150105_05835, Oropetium_20150105_05839, Oropetium_20150105_05852,
Oropetium_20150105_05859, Oropetium_20150105_05865, Oropetium_20150105_05871, Oropetium_20150105_05874, Oropetium_20150105_05876, Oropetium_20150105_05900, Oropetium_20150105_05912, Oropetium_20150105_05919, Oropetium_20150105_05923, Oropetium_20150105_05924, Oropetium_20150105_05925, Oropetium_20150105_05935, Oropetium_20150105_05947, Oropetium_20150105_05948, Oropetium_20150105_05949, Oropetium_20150105_05953, Oropetium_20150105_05955, Oropetium_20150105_05957, Oropetium_20150105_05963, Oropetium_20150105_05966, Oropetium_20150105_05979, Oropetium_20150105_05986, Oropetium_20150105_05997, Oropetium_20150105_06004, Oropetium_20150105_06011,
Oropetium_20150105_06014, Oropetium_20150105_06015, Oropetium_20150105_06019, Oropetium_20150105_06024, Oropetium_20150105_06036, Oropetium_20150105_06043, Oropetium_20150105_06051, Oropetium_20150105_06060, Oropetium_20150105_06064, Oropetium_20150105_06077, Oropetium_20150105_06078, Oropetium_20150105_06089, Oropetium_20150105_06090, Oropetium_20150105_06098, Oropetium_20150105_06105, Oropetium_20150105_06106, Oropetium_20150105_06124, Oropetium_20150105_06129, Oropetium_20150105_06149, Oropetium_20150105_06151, Oropetium_20150105_06159, Oropetium_20150105_06170, Oropetium_20150105_06193, Oropetium_20150105_06205, Oropetium_20150105_06212,
Oropetium_20150105_06215, Oropetium_20150105_06217, Oropetium_20150105_06222, Oropetium_20150105_06224, Oropetium_20150105_06225, Oropetium_20150105_06229, Oropetium_20150105_06261, Oropetium_20150105_06267, Oropetium_20150105_06270, Oropetium_20150105_06273, Oropetium_20150105_06275, Oropetium_20150105_06280, Oropetium_20150105_06290, Oropetium_20150105_06298, Oropetium_20150105_06307, Oropetium_20150105_06309, Oropetium_20150105_06312, Oropetium_20150105_06316, Oropetium_20150105_06325, Oropetium_20150105_06326, Oropetium_20150105_06327, Oropetium_20150105_06330, Oropetium_20150105_06335, Oropetium_20150105_06346, Oropetium_20150105_06366,
Oropetium_20150105_06367, Oropetium_20150105_06370, Oropetium_20150105_06371, Oropetium_20150105_06380, Oropetium_20150105_06383, Oropetium_20150105_06399, Oropetium_20150105_06406, Oropetium_20150105_06407, Oropetium_20150105_06409, Oropetium_20150105_06414, Oropetium_20150105_06422, Oropetium_20150105_06429, Oropetium_20150105_06434, Oropetium_20150105_06437, Oropetium_20150105_06444, Oropetium_20150105_06460, Oropetium_20150105_06468, Oropetium_20150105_06473, Oropetium_20150105_06476, Oropetium_20150105_06478, Oropetium_20150105_06486, Oropetium_20150105_06491, Oropetium_20150105_06510, Oropetium_20150105_06523, Oropetium_20150105_06525,
Oropetium_20150105_06540, Oropetium_20150105_06557, Oropetium_20150105_06564, Oropetium_20150105_06565, Oropetium_20150105_06566, Oropetium_20150105_06578, Oropetium_20150105_06581, Oropetium_20150105_06598, Oropetium_20150105_06608, Oropetium_20150105_06612, Oropetium_20150105_06616, Oropetium_20150105_06617, Oropetium_20150105_06619, Oropetium_20150105_06623, Oropetium_20150105_06630, Oropetium_20150105_06640, Oropetium_20150105_06671, Oropetium_20150105_06676, Oropetium_20150105_06679, Oropetium_20150105_06684, Oropetium_20150105_06696, Oropetium_20150105_06697, Oropetium_20150105_06705, Oropetium_20150105_06707, Oropetium_20150105_06712,
Oropetium_20150105_06713, Oropetium_20150105_06727, Oropetium_20150105_06735, Oropetium_20150105_06738, Oropetium_20150105_06746, Oropetium_20150105_06752, Oropetium_20150105_06770, Oropetium_20150105_06778, Oropetium_20150105_06790, Oropetium_20150105_06821, Oropetium_20150105_06826, Oropetium_20150105_06827, Oropetium_20150105_06828, Oropetium_20150105_06836, Oropetium_20150105_06837, Oropetium_20150105_06846, Oropetium_20150105_06847, Oropetium_20150105_06848, Oropetium_20150105_06850, Oropetium_20150105_06855, Oropetium_20150105_06856, Oropetium_20150105_06857, Oropetium_20150105_06858, Oropetium_20150105_06881, Oropetium_20150105_06894,
Oropetium_20150105_06896, Oropetium_20150105_06898, Oropetium_20150105_06900, Oropetium_20150105_06903, Oropetium_20150105_06907, Oropetium_20150105_06913, Oropetium_20150105_06919, Oropetium_20150105_06923, Oropetium_20150105_06951, Oropetium_20150105_06955, Oropetium_20150105_06967, Oropetium_20150105_06970, Oropetium_20150105_06978, Oropetium_20150105_06980, Oropetium_20150105_06983, Oropetium_20150105_06990, Oropetium_20150105_06993, Oropetium_20150105_07016, Oropetium_20150105_07037, Oropetium_20150105_07048, Oropetium_20150105_07060, Oropetium_20150105_07080, Oropetium_20150105_07086, Oropetium_20150105_07095, Oropetium_20150105_07109,
Oropetium_20150105_07110, Oropetium_20150105_07114, Oropetium_20150105_07137, Oropetium_20150105_07148, Oropetium_20150105_07153, Oropetium_20150105_07156, Oropetium_20150105_07168, Oropetium_20150105_07170, Oropetium_20150105_07191, Oropetium_20150105_07234, Oropetium_20150105_07256, Oropetium_20150105_07267, Oropetium_20150105_07270, Oropetium_20150105_07271, Oropetium_20150105_07275, Oropetium_20150105_07280, Oropetium_20150105_07289, Oropetium_20150105_07291, Oropetium_20150105_07292, Oropetium_20150105_07295, Oropetium_20150105_07296, Oropetium_20150105_07300, Oropetium_20150105_07314, Oropetium_20150105_07333, Oropetium_20150105_07337,
Oropetium_20150105_07352, Oropetium_20150105_07373, Oropetium_20150105_07375, Oropetium_20150105_07380, Oropetium_20150105_07384, Oropetium_20150105_07392, Oropetium_20150105_07410, Oropetium_20150105_07434, Oropetium_20150105_07436, Oropetium_20150105_07437, Oropetium_20150105_07453, Oropetium_20150105_07456, Oropetium_20150105_07462, Oropetium_20150105_07476, Oropetium_20150105_07489, Oropetium_20150105_07492, Oropetium_20150105_07505, Oropetium_20150105_07507, Oropetium_20150105_07517, Oropetium_20150105_07539, Oropetium_20150105_07540, Oropetium_20150105_07547, Oropetium_20150105_07548, Oropetium_20150105_07553, Oropetium_20150105_07558
